Organism: Pseudomonas putida. Proteins placed by automatic annotation (unreviewed entries).

Member: GDP-mannose 6-dehydrogenase (EC 1.1.1.132). Genes: KF715C_ch49410 (A0A1L7NJ96)
  GDP-alpha-D-mannose + 2 NAD(+) + H2O = GDP-alpha-D-mannuronate + 2 NADH + 3 H(+) [RHEA:21728]
Member: mannuronan 5-epimerase (EC 5.1.3.37). Genes: KF715C_ch44560 (A0A1L7NHR6), KF715C_ch49460 (A0A1L7NJ52)
  [(1->4)-beta-D-mannuronosyl](n) = [alginate](n) [RHEA:45572]
Other members. Genes: KF715C_ch49470 (A0A1L7NJ83), KF715C_ch49510 (A0A1L7NJA5), KF715C_ch49500 (A0A1L7NJB3), KF715C_ch49490 (A0A1L7NJE1)

Pathway: alginate biosynthesis (glycan biosynthesis) in Pseudomonas putida.
